GMP biosynthesis in Phenylobacterium soli

Class: Purine metabolism. Proteins placed by automatic annotation (unreviewed entries).

Sub-pathway: GMP from XMP (L-Gln route)
Step 1 of 1: GMP synthase (glutamine-hydrolyzing) (EC 6.3.5.2). Genes: guaA (DJ017_11730, A0A328AKZ0)
  XMP + L-glutamine + ATP + H2O = GMP + L-glutamate + AMP + diphosphate + 2 H(+) [RHEA:11680]
